AGORA2 Pseudobutyrivibrio ruminis AD2017: genome-scale metabolic model of Pseudobutyrivibrio ruminis AD2017 (version 2.01)
AGORA2 reconstructs the metabolism of human-associated microbes: drafts from KBase/ModelSEED refined with the DEMETER pipeline (Heinken et al. 2023, PMID 36658342).

The model has 1137 reactions, 1037 metabolites and 618 genes. Metabolites by compartment: cytoplasm 926, extracellular 111.
Reactions are grouped by the subsystem they have in other AGORA2 strains.

Subsystems (reactions, genes):
- Glycerophospholipid metabolism: 143, 19
- Exchange/demand reaction: 123, 107
- Fatty acid synthesis: 117, 11
- Transport, extracellular: 115, 72
- Cell wall biosynthesis: 48, 26
- Nucleotide interconversion: 44, 30
- Glycolysis/gluconeogenesis: 30, 29
- Vitamin B12 metabolism: 29, 22
- Valine, leucine, and isoleucine metabolism: 24, 16
- Pyrimidine synthesis: 24, 18
- Starch and sucrose metabolism: 22, 21
- Peptide metabolism: 18, 3
- Methionine and cysteine metabolism: 17, 16
- Pentose phosphate pathway: 17, 20
- Pyruvate metabolism: 16, 17
- Arginine and proline metabolism: 16, 17
- Folate metabolism: 16, 12
- Glycine, serine, alanine, and threonine metabolism: 15, 16
- Pyrimidine catabolism: 15, 11
- Ubiquinone and other terpenoid-quinone biosynthesis: 14, 1
- NAD metabolism: 14, 11
- Histidine metabolism: 14, 17
- Terpenoid backbone biosynthesis: 14, 9
- Pentose and glucuronate interconversions: 13, 13
- Phenylalanine metabolism: 12, 14
- CoA synthesis: 11, 9
- Purine catabolism: 11, 8
- Purine synthesis: 11, 10
- Fructose and mannose metabolism: 11, 9
- Aminosugar metabolism: 10, 17
- Tryptophan metabolism: 9, 7
- Citric acid cycle: 9, 6
- Lysine metabolism: 8, 9
- Propanoate metabolism: 8, 8
- Fatty acid oxidation: 8, 4
- Urea cycle: 8, 8
- Alanine and aspartate metabolism: 8, 10
- Thiamine metabolism: 7, 11
- Galactose metabolism: 7, 11
- Butanoate metabolism: 6, 2
- Vitamin B6 metabolism: 6, 4
- Plant polysaccharide degradation: 5, 4
- Vitamin B2 metabolism: 5, 6
- Glutamate metabolism: 5, 10
- Tyrosine metabolism: 4, 6
- Nucleotide salvage pathway: 4, 3
- Lipopolysaccharide biosynthesis: 4, 5
- Unassigned: 4, 4
- Glutathione metabolism: 3, 4
- Biotin metabolism: 3, 5
- Cholesterol metabolism: 3, 2
- Beta-alanine metabolism: 2, 4
- Respiration: 2, 15
- Benzoate degradation: 2, 2
- Nucleotide sugar metabolism: 2, 2
- Glyoxylate and dicarboxylate metabolism: 2, 3
- Heme synthesis: 2, 2
- ROS detoxification: 2, 2
- Sulfur metabolism: 2, 4
- Ascorbate and aldarate metabolism: 1, 1
- tRNA Charging: 1, 1
- Biosynthesis of siderophore group nonribosomal peptides: 1, 1
- Inositol phosphate metabolism: 1, 1
- Taurine and hypotaurine metabolism: 1, 2
- Squalene and cholesterol synthesis: 1, 1
- O-glycan degradation: 1, 10
- Oxidative phosphorylation: 1, 1
- Vitamin A metabolism: 1, 1
- Carbon fixation in photosynthetic organisms: 1, 2
- Selenoamino acid metabolism: 1, 1
- Bile acid synthesis: 1, 1
- Reactions with no subsystem: 1, 0

Biomass reaction biomass110: 0.0079397 10-Formyltetrahydrofolate + 0.0079397 2-Demethylmenaquinone 8 + 0.0079397 5-Methyltetrahydrofolate + 0.0079397 acyl carrier protein + 0.0018061 Peptidoglycan polymer (n subunits) + 0.0079397 Adenosylcobalamin + 0.0018061 Anteisoheptadecanoyllipoteichoic acid (n=24), linked, unsubstituted + 0.0018061 Anteisoheptadecanoyllipoteichoic acid (n=24), linked, N-acetyl-D-glucosamine + 0.0018061 Anteisoheptadecanoyllipoteichoic acid (n=24), linked, D-alanine substituted + 0.0018061 Anteisoheptadecanoyllipoteichoic acid (n=24), linked, glucose substituted + 0.26756 L-alanine + 0.0079397 S-Adenosyl-L-methionine + 0.1934 L-arginine + 0.14833 L-asparagine + 0.14833 L-aspartate + 41.2914 ATP + 0.0079397 calcium(2+) + 0.0079397 Chloride + 0.0085871 cardiolipin (tetraoctadecanoyl, n-C18:0) + 0.0085871 cardiolipin (14-methyl-hexadecanoyl, anteiso-C17) + 0.0085871 cardiolipin (15-methyl-hexadecanoyl, iso-C17) + 0.0079397 Coenzyme A + 0.0079397 Co2+ + 0.026124 CTP + 0.0079397 Cu2+ + 0.056954 L-cysteine + 0.016536 dATP + 0.010341 dCTP + 0.010341 dGTP + DNA replication + 0.016536 dTTP + 0.0079397 Flavin adenine dinucleotide oxidized + 0.0079397 Fe2+ + 0.0079397 Fe3+ + 0.26101 L-glutamine + 0.26101 L-glutamate + 0.40933 Glycine + 0.0018061 glycerol teichoic acid (n=45), linked, unsubstituted + 0.0018061 glycerol teichoic acid (n=45), linked, D-ala substituted + 0.0018061 glycerol teichoic acid (n=45), linked, glucose substituted + 0.0079397 Reduced glutathione + 0.042403 GTP + 41.257 proton + 0.081948 L-histidine + 0.0018061 Isoheptadecanoyllipoteichoic acid (n=24), linked, unsubstituted + 0.0018061 Isoheptadecanoyllipoteichoic acid (n=24), linked, N-acetyl-D-glucosamine + 0.0018061 Isoheptadecanoyllipoteichoic acid (n=24), linked, D-alanine substituted + 0.0018061 Isoheptadecanoyllipoteichoic acid (n=24), linked, glucose substituted + 0.27043 L-isoleucine + 0.0079397 potassium + 0.34746 L-leucine + 0.3237 L-lysine + 0.1135 L-methionine + 0.0079397 magnesium + 0.0079397 Mn2+ + 0.0079397 Menaquinone 8 + 0.0079397 Nicotinamide adenine dinucleotide + 0.0079397 Nicotinamide adenine dinucleotide phosphate + 0.0085871 phosphatidylethanolamine (dioctadecanoyl, n-C18:0) + 0.0085871 Phosphatidylethanolamine (14-methyl-hexadecanoyl, anteiso-C17) + 0.0085871 Phosphatidylethanolamine (15-methyl-hexadecanoyl, iso-C17) + 0.0085871 Phosphatidylglycerol (dioctadecanoyl, n-C18:0) + 0.0085871 Phosphatidylglycerol (14-methyl-hexadecanoyl, anteiso-C17) + 0.0085871 Phosphatidylglycerol (15-methyl-hexadecanoyl, iso-C17) + 0.17619 L-phenylalanine + 0.0079397 Protoheme + 0.16103 L-proline + Protein biosynthesis + 0.0079397 Putrescine + 0.0079397 Pyridoxal 5-phosphate + 0.0079397 Ubiquinone-8 + 0.0079397 Riboflavin + RNA transcription + 0.21675 L-serine + 0.0079397 Siroheme + 0.0079397 sulfate + 0.0079397 Spermidine + 0.0018061 Stearoyllipoteichoic acid (n=24), linked, unsubstituted + 0.0018061 Stearoyllipoteichoic acid (n=24), linked, N-acetyl-D-glucosamine + 0.0018061 Stearoyllipoteichoic acid (n=24), linked, D-alanine substituted + 0.0018061 Stearoyllipoteichoic acid (n=24), linked, glucose substituted + 0.0018061 minor teichoic acid (acetylgalactosamine glucose phosphate, n=30) + 0.0079397 5,6,7,8-Tetrahydrofolate + 0.0079397 Thiamine diphosphate + 0.18684 L-threonine + 0.054496 L-tryptophan + 0.11104 L-tyrosine + 0.0018061 Undecaprenyl diphosphate + 0.001806 UDP-D-glucuronate + 0.028225 UTP + 0.30772 L-valine + 0.0079397 Zinc => 0.0072242 Peptidoglycan polymer (n-1 subunits) + 41.257 ADP + 0.0079397 apoprotein + Produced biomass + 0.0079397 Cobinamide + 0.0079397 5,6-Dimethylbenzimidazole + 45.354 Water + 41.2491 hydrogenphosphate + 0.1849 Diphosphate